One subsystem of 319707.12 (emmamglass/ProbioticsAndWomensHealth), a genome-scale metabolic model of Mycolicibacterium aubagnense: 3 reactions and 4 genes.
The model file names no subsystems; reactions are grouped by the subsystem or pathway that their identifiers have in BiGG, VMH, KEGG or MetaCyc, so a group may be only a fragment of its pathway.
The model names genes by KEGG entries, such as blag:BLTE_02000. These are probably homologs, not this organism's own genes.

1. RXN-7658, EC 1.3.1.-
   NADPH + H+ + Geranylgeranyl diphosphate <-> Dihydrogeranylgeranyl diphosphate + NADP  (cytosol)
   Genes: blag:BLTE_02000 or hhc:M911_08255 or not:C7W88_00530 or rpd:RPD_3745

2. RXN-7659, EC 1.3.1.-
   NADPH + H+ + Dihydrogeranylgeranyl diphosphate <-> NADP + Tetrahydrogeranylgeranyl diphosphate  (cytosol)
   Genes: blag:BLTE_02000 or hhc:M911_08255 or not:C7W88_00530 or rpd:RPD_3745

3. RXN-7660, EC 1.3.1.-
   Tetrahydrogeranylgeranyl diphosphate + NADPH + H+ <-> Phytyl diphosphate + NADP  (cytosol)
   Genes: blag:BLTE_02000 or hhc:M911_08255 or not:C7W88_00530 or rpd:RPD_3745

Genes: blag:BLTE_02000, hhc:M911_08255, not:C7W88_00530, rpd:RPD_3745

Subsystem: phytyl diphosphate biosynthesis